Methionine biosynthesis in Hydrogenophilus thermoluteolus TH-1

Genome GCF_003574215.1 (Other_Proteobacteria); 7 of 10 orthologous groups present.

- ThrA, Homoserine dehydrogenase (COG0460; EC 1.1.1.3): HPTL_RS06365 (WP_119335229.1, 439 aa)
- MetC, Cystathionine gamma-synthase (COG0626; EC 2.5.1.48): HPTL_RS06235 (WP_119335204.1, 388 aa)
- MET2, Homoserine O-acetyltransferase (COG2021; EC 2.3.1.31): HPTL_RS09695 (WP_119335790.1, 374 aa)
- MET17, O-acetylhomoserine sulfhydrylase (COG2873; EC 2.5.1.49): HPTL_RS04845 (WP_119334963.1, 423 aa)
- MetH1, Methionine synthase I (cobalamin-dependent), methyltransferase domain (COG0646; EC 2.1.1.13): HPTL_RS09870 (WP_119335821.1, 1270 aa)
- MetH2, Methionine synthase I, cobalamin-binding domain (COG1410; EC 2.1.1.13): HPTL_RS09870 (WP_119335821.1, 1270 aa)
- MetK, S-adenosylmethionine synthetase (COG0192; EC 2.5.1.6): HPTL_RS09545 (WP_119335766.1, 388 aa)
Not found in this genome: MetA (COG1897), MetE (COG0620), MetK2 (COG1812)
